# Fatty acid elongation - Prionailurus bengalensis (leopard cat)
KEGG pathway pbg00062
Organism: Prionailurus bengalensis (leopard cat) (Eukaryotes > Animals > Mammals > Carnivora)
Derived from the reference map by orthology, which does not show that the pathway is active here.
Class: Metabolism > Lipid metabolism

Fatty acid elongation in mitochondria (module M00085, complete in this genome):
1. Acyl-CoA + Acetyl-CoA => 3-Oxoacyl-CoA. Acyl-CoA + Acetyl-CoA <=> CoA + 3-Oxoacyl-CoA (R00391, EC 2.3.1.16). Catalysed by acetyl-CoA acyltransferase 2: ACAA2 (122470761); acetyl-CoA acyltransferase: HADHB (122497373).
2. 3-Oxoacyl-CoA <=> (3S)-3-Hydroxyacyl-CoA. (3S)-3-Hydroxyacyl-CoA + NAD+ <=> 3-Oxoacyl-CoA + NADH + H+ (R01778, EC 1.1.1.211, 1.1.1.35). Catalysed by 3-hydroxyacyl-CoA dehydrogenase: HADH (122477675); enoyl-CoA hydratase / long-chain 3-hydroxyacyl-CoA dehydrogenase: HADHA (122497372).
3. (3S)-3-Hydroxyacyl-CoA <=> trans-2,3-Dehydroacyl-CoA. (3S)-3-Hydroxyacyl-CoA <=> trans-2,3-Dehydroacyl-CoA + H2O (R02685, EC 4.2.1.17). Catalysed by enoyl-CoA hydratase: ECHS1 (122493421); enoyl-CoA hydratase / long-chain 3-hydroxyacyl-CoA dehydrogenase: HADHA.
4. trans-2,3-Dehydroacyl-CoA => Acyl-CoA. Acyl-CoA + NADP+ <=> trans-2,3-Dehydroacyl-CoA + NADPH + H+ (R07162, EC 1.3.1.38). Catalysed by mitochondrial enoyl-[acyl-carrier protein] reductase / trans-2-enoyl-CoA reductase: MECR (122480197).
5. From the substrate of step 1: Butanoyl-CoA + Acetyl-CoA => 3-Oxohexanoyl-CoA. Acetyl-CoA + Butanoyl-CoA <=> CoA + 3-Oxohexanoyl-CoA (R01177, EC 2.3.1.16). Catalysed by acetyl-CoA acyltransferase 2: ACAA2; acetyl-CoA acyltransferase: HADHB.
6. 3-Oxohexanoyl-CoA <=> (S)-Hydroxyhexanoyl-CoA. (S)-Hydroxyhexanoyl-CoA + NAD+ <=> 3-Oxohexanoyl-CoA + NADH + H+ (R04748, EC 1.1.1.211, 1.1.1.35). Catalysed by 3-hydroxyacyl-CoA dehydrogenase: HADH; enoyl-CoA hydratase / long-chain 3-hydroxyacyl-CoA dehydrogenase: HADHA.
7. (S)-Hydroxyhexanoyl-CoA <=> trans-Hex-2-enoyl-CoA. (S)-Hydroxyhexanoyl-CoA <=> trans-Hex-2-enoyl-CoA + H2O (R04749, EC 4.2.1.17). Catalysed by enoyl-CoA hydratase: ECHS1; enoyl-CoA hydratase / long-chain 3-hydroxyacyl-CoA dehydrogenase: HADHA.
8. trans-Hex-2-enoyl-CoA => Hexanoyl-CoA. trans-Hex-2-enoyl-CoA + NADPH + H+ <=> Hexanoyl-CoA + NADP+ (R06985, EC 1.3.1.38). Catalysed by mitochondrial enoyl-[acyl-carrier protein] reductase / trans-2-enoyl-CoA reductase: MECR.
9. Hexanoyl-CoA + Acetyl-CoA => 3-Oxooctanoyl-CoA. Hexanoyl-CoA + Acetyl-CoA <=> CoA + 3-Oxooctanoyl-CoA (R04747, EC 2.3.1.16). Catalysed by acetyl-CoA acyltransferase 2: ACAA2; acetyl-CoA acyltransferase: HADHB.
10. 3-Oxooctanoyl-CoA <=> (S)-3-Hydroxyoctanoyl-CoA. (S)-3-Hydroxyoctanoyl-CoA + NAD+ <=> 3-Oxooctanoyl-CoA + NADH + H+ (R04745, EC 1.1.1.211, 1.1.1.35). Catalysed by 3-hydroxyacyl-CoA dehydrogenase: HADH; enoyl-CoA hydratase / long-chain 3-hydroxyacyl-CoA dehydrogenase: HADHA.
11. (S)-3-Hydroxyoctanoyl-CoA <=> trans-Oct-2-enoyl-CoA. (S)-3-Hydroxyoctanoyl-CoA <=> trans-Oct-2-enoyl-CoA + H2O (R04746, EC 4.2.1.17). Catalysed by enoyl-CoA hydratase: ECHS1; enoyl-CoA hydratase / long-chain 3-hydroxyacyl-CoA dehydrogenase: HADHA.
12. trans-Oct-2-enoyl-CoA => Octanoyl-CoA. Octanoyl-CoA + NADP+ <=> trans-Oct-2-enoyl-CoA + NADPH + H+ (R03776, EC 1.3.1.38). Catalysed by mitochondrial enoyl-[acyl-carrier protein] reductase / trans-2-enoyl-CoA reductase: MECR.
13. Octanoyl-CoA + Acetyl-CoA => 3-Oxodecanoyl-CoA. Octanoyl-CoA + Acetyl-CoA <=> CoA + 3-Oxodecanoyl-CoA (R03778, EC 2.3.1.16). Catalysed by acetyl-CoA acyltransferase 2: ACAA2; acetyl-CoA acyltransferase: HADHB.
14. 3-Oxodecanoyl-CoA <=> (S)-Hydroxydecanoyl-CoA. (S)-Hydroxydecanoyl-CoA + NAD+ <=> 3-Oxodecanoyl-CoA + NADH + H+ (R04743, EC 1.1.1.211, 1.1.1.35). Catalysed by 3-hydroxyacyl-CoA dehydrogenase: HADH; enoyl-CoA hydratase / long-chain 3-hydroxyacyl-CoA dehydrogenase: HADHA.
15. (S)-Hydroxydecanoyl-CoA <=> trans-Dec-2-enoyl-CoA. (S)-Hydroxydecanoyl-CoA <=> trans-Dec-2-enoyl-CoA + H2O (R04744, EC 4.2.1.17). Catalysed by enoyl-CoA hydratase: ECHS1; enoyl-CoA hydratase / long-chain 3-hydroxyacyl-CoA dehydrogenase: HADHA.
16. trans-Dec-2-enoyl-CoA => Decanoyl-CoA. Decanoyl-CoA + NADP+ <=> trans-Dec-2-enoyl-CoA + NADPH + H+ (R04753, EC 1.3.1.38). Catalysed by mitochondrial enoyl-[acyl-carrier protein] reductase / trans-2-enoyl-CoA reductase: MECR.
17. Decanoyl-CoA + Acetyl-CoA => 3-Oxododecanoyl-CoA. Decanoyl-CoA + Acetyl-CoA <=> CoA + 3-Oxododecanoyl-CoA (R04742, EC 2.3.1.16). Catalysed by acetyl-CoA acyltransferase 2: ACAA2; acetyl-CoA acyltransferase: HADHB.
18. 3-Oxododecanoyl-CoA <=> (S)-3-Hydroxydodecanoyl-CoA. (S)-3-Hydroxydodecanoyl-CoA + NAD+ <=> 3-Oxododecanoyl-CoA + NADH + H+ (R04741, EC 1.1.1.211, 1.1.1.35). Catalysed by 3-hydroxyacyl-CoA dehydrogenase: HADH; enoyl-CoA hydratase / long-chain 3-hydroxyacyl-CoA dehydrogenase: HADHA.
19. (S)-3-Hydroxydodecanoyl-CoA <=> 2-trans-Dodecenoyl-CoA. (S)-3-Hydroxydodecanoyl-CoA <=> 2-trans-Dodecenoyl-CoA + H2O (R04170, EC 4.2.1.17). Catalysed by enoyl-CoA hydratase: ECHS1; enoyl-CoA hydratase / long-chain 3-hydroxyacyl-CoA dehydrogenase: HADHA.
20. 2-trans-Dodecenoyl-CoA => Lauroyl-CoA. Lauroyl-CoA + NADP+ <=> 2-trans-Dodecenoyl-CoA + NADPH + H+ (R03856, EC 1.3.1.38). Catalysed by mitochondrial enoyl-[acyl-carrier protein] reductase / trans-2-enoyl-CoA reductase: MECR.
21. Lauroyl-CoA + Acetyl-CoA => 3-Oxotetradecanoyl-CoA. Lauroyl-CoA + Acetyl-CoA <=> CoA + 3-Oxotetradecanoyl-CoA (R03858, EC 2.3.1.16). Catalysed by acetyl-CoA acyltransferase 2: ACAA2; acetyl-CoA acyltransferase: HADHB.
22. 3-Oxotetradecanoyl-CoA <=> (S)-3-Hydroxytetradecanoyl-CoA. (S)-3-Hydroxytetradecanoyl-CoA + NAD+ <=> 3-Oxotetradecanoyl-CoA + NADH (R04739, EC 1.1.1.211, 1.1.1.35). Catalysed by 3-hydroxyacyl-CoA dehydrogenase: HADH; enoyl-CoA hydratase / long-chain 3-hydroxyacyl-CoA dehydrogenase: HADHA.
23. (S)-3-Hydroxytetradecanoyl-CoA <=> trans-Tetradec-2-enoyl-CoA. (S)-3-Hydroxytetradecanoyl-CoA <=> trans-Tetradec-2-enoyl-CoA + H2O (R04740, EC 4.2.1.17). Catalysed by enoyl-CoA hydratase: ECHS1; enoyl-CoA hydratase / long-chain 3-hydroxyacyl-CoA dehydrogenase: HADHA.
24. trans-Tetradec-2-enoyl-CoA => Tetradecanoyl-CoA. Tetradecanoyl-CoA + NADP+ <=> trans-Tetradec-2-enoyl-CoA + NADPH + H+ (R03989, EC 1.3.1.38). Catalysed by mitochondrial enoyl-[acyl-carrier protein] reductase / trans-2-enoyl-CoA reductase: MECR.
25. Tetradecanoyl-CoA + Acetyl-CoA => 3-Oxopalmitoyl-CoA. Tetradecanoyl-CoA + Acetyl-CoA <=> CoA + 3-Oxopalmitoyl-CoA (R03991, EC 2.3.1.16). Catalysed by acetyl-CoA acyltransferase 2: ACAA2; acetyl-CoA acyltransferase: HADHB.
26. 3-Oxopalmitoyl-CoA <=> (S)-3-Hydroxyhexadecanoyl-CoA. (S)-3-Hydroxyhexadecanoyl-CoA + NAD+ <=> 3-Oxopalmitoyl-CoA + NADH + H+ (R04737, EC 1.1.1.211, 1.1.1.35). Catalysed by 3-hydroxyacyl-CoA dehydrogenase: HADH; enoyl-CoA hydratase / long-chain 3-hydroxyacyl-CoA dehydrogenase: HADHA.
27. (S)-3-Hydroxyhexadecanoyl-CoA <=> trans-Hexadec-2-enoyl-CoA. (S)-3-Hydroxyhexadecanoyl-CoA <=> trans-Hexadec-2-enoyl-CoA + H2O (R04738, EC 4.2.1.17). Catalysed by enoyl-CoA hydratase: ECHS1; enoyl-CoA hydratase / long-chain 3-hydroxyacyl-CoA dehydrogenase: HADHA.
28. trans-Hexadec-2-enoyl-CoA => Palmitoyl-CoA. Palmitoyl-CoA + NADP+ <=> trans-Hexadec-2-enoyl-CoA + NADPH + H+ (R01278, EC 1.3.1.38). Catalysed by mitochondrial enoyl-[acyl-carrier protein] reductase / trans-2-enoyl-CoA reductase: MECR.

Further reactions:
Palmitoyl-CoA => Hexadecanoic acid. Palmitoyl-CoA + H2O <=> CoA + Hexadecanoic acid (R01274, EC 3.1.2.2, 3.1.2.22). Catalysed by acyl-coenzyme A thioesterase 1/2/4: 122469297, ACOT4 (122469299), 122469302; palmitoyl-protein thioesterase: PPT2 (122478246), PPT1 (122482145); acyl-coenzyme A thioesterase 7: ACOT7 (122479862).
Malonyl-CoA + Very-long-chain acyl-CoA => Very-long-chain 3-oxoacyl-CoA. Very-long-chain acyl-CoA + Malonyl-CoA <=> Very-long-chain 3-oxoacyl-CoA + CO2 + CoA (R10825, EC 2.3.1.199). Catalysed by elongation of very long chain fatty acids protein 6: ELOVL6 (122477436); elongation of very long chain fatty acids protein 2: ELOVL2 (122489242); elongation of very long chain fatty acids protein 5: ELOVL5 (122489634); elongation of very long chain fatty acids protein 1: ELOVL1 (122480383); elongation of very long chain fatty acids protein 3: ELOVL3 (122493178); elongation of very long chain fatty acids protein 4: ELOVL4 (122489723); elongation of very long chain fatty acids protein 7: ELOVL7 (122489276).
Very-long-chain 3-oxoacyl-CoA => Very-long-chain (3R)-3-hydroxyacyl-CoA. Very-long-chain (3R)-3-hydroxyacyl-CoA + NADP+ <=> Very-long-chain 3-oxoacyl-CoA + NADPH + H+ (R10826, EC 1.1.1.330). Catalysed by 17beta-estradiol 17-dehydrogenase / very-long-chain 3-oxoacyl-CoA reductase: HSD17B12 (122483721).
Very-long-chain (3R)-3-hydroxyacyl-CoA => Very-long-chain trans-2,3-dehydroacyl-CoA. Very-long-chain (3R)-3-hydroxyacyl-CoA <=> Very-long-chain trans-2,3-dehydroacyl-CoA + H2O (R10827, EC 4.2.1.134). Catalysed by very-long-chain (3R)-3-hydroxyacyl-CoA dehydratase: HACD3 (122468499), HACD1 (122473990), HACD4 (122474496), HACD2 (122491525).
Very-long-chain trans-2,3-dehydroacyl-CoA => Long-chain acyl-CoA. Very-long-chain acyl-CoA + NADP+ <=> Very-long-chain trans-2,3-dehydroacyl-CoA + NADPH + H+ (R10828, EC 1.3.1.93). Catalysed by very-long-chain enoyl-CoA reductase: TECR (122486995).
Long-chain acyl-CoA => Long-chain fatty acid. Long-chain acyl-CoA + H2O <=> Long-chain fatty acid + CoA (R09450, EC 3.1.2.2). Catalysed by acyl-coenzyme A thioesterase 1/2/4: 122469297, ACOT4, 122469302; acyl-coenzyme A thioesterase THEM4: THEM4 (122481187); acyl-coenzyme A thioesterase 7: ACOT7; acyl-coenzyme A thioesterase THEM5: THEM5 (122481186); acyl-coenzyme A thioesterase MBLAC2: MBLAC2 (122491117).

Modules complete in this genome:
Fatty acid elongation in endoplasmic reticulum (M00415)
Fatty acid elongation in mitochondria (M00085)
